# Nutrient uptake > metal homeostasis > iron > regulation

Organism: Lolium perenne
Source: MapMan bin assignment (PLAZA 5.0)

Nutrient uptake > metal homeostasis > iron > regulation > iron-binding sensor (HRZ/BRUTUS) (2):
V3.Lp_chr2_0G192, V3.Lp_chr3_0G15026

Nutrient uptake > metal homeostasis > iron > regulation > signal transduction factor (PRI1) (3):
V3.Lp_chr2_0G7366, V3.Lp_chr6_0G2350, V3.Lp_chr7_0.1G7482

Nutrient uptake > metal homeostasis > iron > regulation > iron homeostasis regulator (POPEYE) (2):
V3.Lp_chr4_0G14930, V3.Lp_chr4_0G18830

Nutrient uptake > metal homeostasis > iron > regulation > iron uptake regulator (FIT) (1):
V3.Lp_chr2_0G14552

Nutrient uptake > metal homeostasis > iron > regulation > bHLH-Ib-class iron/copper homeostasis regulator (3):
- V3.Lp_chr3_0G24364
- V3.Lp_chr3_0G24494
- V3.Lp_chr3_0G24496

Nutrient uptake > metal homeostasis > iron > regulation > bHLH-IVa-class iron homeostasis regulator (7):
- V3.Lp_chr4_0G24010
- V3.Lp_chr4_0G6410
- V3.Lp_chr4_0G8258
- V3.Lp_chr4_0G8286
- V3.Lp_chr5_0G110
- V3.Lp_chr6_0G19802
- V3.Lp_chr7_0.1G676

Identifier: 25.4.2.1
Parent bin: Nutrient uptake > metal homeostasis > iron
Child terms with annotated genes: Nutrient uptake > metal homeostasis > iron > regulation > iron-binding sensor (HRZ/BRUTUS) (2); Nutrient uptake > metal homeostasis > iron > regulation > signal transduction factor (PRI1) (3); Nutrient uptake > metal homeostasis > iron > regulation > iron homeostasis regulator (POPEYE) (2); Nutrient uptake > metal homeostasis > iron > regulation > iron uptake regulator (FIT) (1); Nutrient uptake > metal homeostasis > iron > regulation > bHLH-Ib-class iron/copper homeostasis regulator (3); Nutrient uptake > metal homeostasis > iron > regulation > bHLH-IVa-class iron homeostasis regulator (7)
